A KEGG organism pathway
Organism: Caldimonas aquatica (Prokaryotes > Bacteria > Betaproteobacteria > Caldimonas)
Derived from the reference map by orthology, which does not show that the pathway is active here.

Reaction sequence 1 (genes listed for only part of it):
(1) S,S-Dimethyl-beta-propiothetin => 3-(Methylthio)propanoate. Reaction R10333. No gene is listed for this step.
(2) 3-(Methylthio)propanoate => 3-(Methylthio)propanoyl-CoA. ATP + 3-(Methylthio)propanoate + CoA <=> AMP + Diphosphate + 3-(Methylthio)propanoyl-CoA (R10820, EC 6.2.1.44). Catalysed by 3-(methylthio)propionyl---CoA ligase: OMP39_12425, OMP39_07960.
(3) 3-(Methylthio)propanoyl-CoA => 3-(Methylthio)acryloyl-CoA. 3-(Methylthio)propanoyl-CoA + Acceptor <=> 3-(Methylthio)acryloyl-CoA + Reduced acceptor (R11130, EC 1.3.99.41). Catalysed by 3-(methylsulfanyl)propanoyl-CoA dehydrogenase: OMP39_02530, OMP39_09420.
(4) 3-(Methylthio)acryloyl-CoA => Methanethiol + Acetaldehyde. Reaction R10936. No gene is listed for this step.

Further reactions:
- Sulfate <=> Adenylyl sulfate. ATP + Sulfate <=> Diphosphate + Adenylyl sulfate (R00529, EC 2.7.7.4). Catalysed by sulfate adenylyltransferase subunit 1: OMP39_06550; sulfate adenylyltransferase subunit 2: cysD (OMP39_06555).
- 3'-Phosphoadenylyl sulfate => Sulfite. Thioredoxin + 3'-Phosphoadenylyl sulfate <=> Thioredoxin disulfide + Sulfite + Adenosine 3',5'-bisphosphate (R02021, EC 1.8.4.8). Catalysed by phosphoadenosine phosphosulfate reductase: OMP39_06560.
- Sulfite <=> Hydrogen sulfide. Hydrogen sulfide + 3 NADP+ + 3 H2O <=> Sulfite + 3 NADPH + 3 H+ (R00858, EC 1.8.1.2). Catalysed by sulfite reductase (NADPH) hemoprotein beta-component: OMP39_06570.
- L-Serine => O-Acetyl-L-serine. L-Serine + Acetyl-CoA <=> O-Acetyl-L-serine + CoA (R00586, EC 2.3.1.30). Catalysed by serine O-acetyltransferase: cysE (OMP39_06090).
- Thiosulfate => Sulfate. Thiosulfate + 5 H2O + 8 Ferricytochrome c <=> 2 Sulfate + 8 Ferrocytochrome c + 10 H+ (R10151). Catalysed by L-cysteine S-thiosulfotransferase: soxA (OMP39_08765); L-cysteine S-thiosulfotransferase: soxX (OMP39_08760); S-sulfosulfanyl-L-cysteine sulfohydrolase: soxB (OMP39_07190); sulfane dehydrogenase subunit SoxC: soxC (OMP39_07180); sulfur-oxidizing protein SoxY: soxY (OMP39_08775); sulfur-oxidizing protein SoxZ: soxZ (OMP39_08770); S-disulfanyl-L-cysteine oxidoreductase SoxD: OMP39_07185.
- Hydrogen sulfide => Sulfur. Hydrogen sulfide + 2 Ferricytochrome c <=> Sulfur + 2 Ferrocytochrome c + 2 H+ (R09499, EC 1.8.2.3). Catalysed by sulfide dehydrogenase [flavocytochrome c] flavoprotein chain: OMP39_01475.
- O-Succinyl-L-homoserine + Hydrogen sulfide => Succinate + L-Homocysteine. O-Succinyl-L-homoserine + Hydrogen sulfide <=> L-Homocysteine + Succinate (R01288, EC 2.5.1.-). Catalysed by O-succinylhomoserine sulfhydrylase: OMP39_05555.
- Thiosulfate => Sulfite. Thiosulfate + Cyanide ion <=> Sulfite + Thiocyanate (R01931, EC 2.8.1.1). Catalysed by thiosulfate/3-mercaptopyruvate sulfurtransferase: OMP39_04495.
- L-Homoserine => O-Succinyl-L-homoserine. Succinyl-CoA + L-Homoserine <=> CoA + O-Succinyl-L-homoserine (R01777, EC 2.3.1.46). Catalysed by homoserine O-acetyltransferase/O-succinyltransferase: OMP39_00905.

Other genes on the map:
- OMP39_02490: sulfate ABC transporter substrate-binding protein [K23163]
- cysT (OMP39_02495): sulfate ABC transporter permease subunit CysT [K02046]
- cysW (OMP39_02500): sulfate ABC transporter permease subunit CysW [K02047]
- OMP39_02505: sulfate ABC transporter ATP-binding protein [K02045; EC 7.3.2.3]
- OMP39_14920: ABC transporter substrate-binding protein [K15553]
- OMP39_14910: ABC transporter permease [K15554]
- OMP39_14915: ABC transporter ATP-binding protein [K15555; EC 7.6.2.14]

This pathway is Sulfur metabolism - Caldimonas aquatica.
KEGG pathway saqa00920
Class: Metabolism > Energy metabolism

Sulfur is an essential element for life and the metabolism of organic sulfur compounds plays an important role in the global sulfur cycle. Sulfur occurs in various oxidation states ranging from +6 in sulfate to -2 in sulfide (H2S). Sulfate reduction can occur in both an energy consuming assimilatory pathway and an energy producing dissimilatory pathway. The assimilatory pathway, which is found in a wide range of organisms, produces reduced sulfur compounds for the biosynthesis of S-containing amino acids and does not lead to direct excretion of sulfide. In the dissimilatory pathway, which is restricted to obligatory anaerobic bacterial and archaeal lineages, sulfate (or sulfur) is the terminal electron acceptor of the respiratory chain producing large quantities of inorganic sulfide. Both pathways start from the activation of sulfate by reaction with ATP to form adenylyl sulfate (APS). In the assimilatory pathway APS is converted to 3'-phosphoadenylyl sulfate (PAPS) and then reduced to sulfite, and sulfite is further reduced to sulfide by the assimilatory sulfite reductase. In the dissimilatory pathway APS is directly reduced to sulfite, and sulfite is further reduced to sulfide by the dissimilatory sulfite reductase. The capacity for oxidation of sulfur is quite widespread among bacteria and archaea, comprising phototrophs and chemolithoautotrophs. The SOX (sulfur-oxidation) system is a well-known sulfur oxidation pathway and is found in both photosynthetic and non-photosynthetic sulfur-oxidizing bacteria. Green sulfur bacteria and purple sulfur bacteria carry out anoxygenic photosynthesis with reduced sulfur compounds such as sulfide and elemental sulfur, as well as thiosulfate (in some species with the SOX system), as the electron donor for photoautotrophic growth. In some chemolithoautotrophic sulfur oxidizers (such as Thiobacillus denitrificans), it has been suggested that dissimilatory sulfur reduction enzymes operate in the reverse direction, forming a sulfur oxidation pathway from sulfite to APS and then to sulfate.

Modules complete in this genome:
- Sulfur oxidation, SOX system, thiosulfate => sulfate (M00595)
